KBase model GCF_000196235.1: Vitamin B6 metabolism
Organism: Arthrobacter sp. FB24
7 reactions and 8 genes.
The model file names no subsystems; reactions are grouped by the subsystem or pathway that their identifiers have in BiGG, VMH, KEGG or MetaCyc, so a group may be only a fragment of its pathway.

1. D-erythrose 4-phosphate:NAD+ oxidoreductase, EC 1.2.1.72
   H2O + NAD + D-Erythrose4-phosphate => NADH + 2 H+ + 4-Phosphoerythronate  (cytosol)
   Genes: ARTH_RS10550
   KEGG R01825

2. Pyridoxamine-5'-phosphate:oxygen oxidoreductase (deaminating), EC 1.4.3.5
   H2O + O2 + Pyridoxamine phosphate => NH3 + Pyridoxal phosphate + H2O2  (cytosol)
   Genes: ARTH_RS07630
   KEGG R00277

3. NAD-dependent threonine 4-phosphate dehydrogenase, EC 1.1.1.262
   NAD + 4-(Phosphonooxy)-threonine <=> NADH + H+ + 2-Amino-3-oxo-4-phosphonooxybutyrate  (cytosol)
   Genes: ARTH_RS05230
   KEGG R05681

4. O-Phospho-4-hydroxy-L-threonine phospho-lyase (adding water), EC 4.2.3.1
   H2O + 4-(Phosphonooxy)-threonine => Phosphate + 4-Hydroxy-L-threonine  (cytosol)
   Genes: ARTH_RS13315
   KEGG R05086

5. Pyridoxal 5-phosphate synthase
   L-Glutamine + Glyceraldehyde3-phosphate + D-Ribulose5-phosphate => 3 H2O + Phosphate + Pyridoxal phosphate + L-Glutamate + H+  (cytosol)
   Genes: ARTH_RS11660 or (ARTH_RS08950 and ARTH_RS11705)

6. O-Phospho-4-hydroxy-L-threonine:2-oxoglutarate aminotransferase, EC 2.6.1.52
   2-Oxoglutarate + 4-(Phosphonooxy)-threonine <=> L-Glutamate + 2-Oxo-3-hydroxy-4-phosphobutanoate  (cytosol)
   Genes: ARTH_RS04075
   KEGG R05085

7. Pyridoxine 5-phosphate:oxygen oxidoreductase (deaminating), EC 1.4.3.5
   O2 + Pyridoxine phosphate => Pyridoxal phosphate + H2O2  (cytosol)
   Genes: ARTH_RS07630
   KEGG R00278

Genes: ARTH_RS10550, ARTH_RS07630, ARTH_RS05230, ARTH_RS13315, ARTH_RS11660, ARTH_RS08950, ARTH_RS11705, ARTH_RS04075